Mycolic acid biosynthesis in Modestobacter versicolor

Class: Lipid metabolism. Proteins placed by automatic annotation (unreviewed entries).

Member: enoyl-[acyl-carrier-protein] reductase (NADH) (EC 1.3.1.9). Genes: DMO24_02530 (A0A323VDI7)
  a 2,3-saturated acyl-[ACP] + NAD(+) = a (2E)-enoyl-[ACP] + NADH + H(+) [RHEA:10240]
